Organism: Spirosoma radiotolerans. Proteins placed by automatic annotation (unreviewed entries).

Other members. Genes: SD10_04485 (A0A0E4A0W2)

Pathway: L-methionine biosynthesis via salvage pathway (amino-acid biosynthesis) in Spirosoma radiotolerans.
